# Sulfur metabolism - Trichogramma pretiosum
KEGG pathway tpre00920
Organism: Trichogramma pretiosum (Eukaryotes > Animals > Insects > Hymenoptera)
Genes are placed on KEGG's reference pathway by orthology. The organism may not use every step.
Class: Metabolism > Energy metabolism

Sulfur is an essential element for life and the metabolism of organic sulfur compounds plays an important role in the global sulfur cycle. Sulfur occurs in various oxidation states ranging from +6 in sulfate to -2 in sulfide (H2S). Sulfate reduction can occur in both an energy consuming assimilatory pathway and an energy producing dissimilatory pathway. The assimilatory pathway, which is found in a wide range of organisms, produces reduced sulfur compounds for the biosynthesis of S-containing amino acids and does not lead to direct excretion of sulfide. In the dissimilatory pathway, which is restricted to obligatory anaerobic bacterial and archaeal lineages, sulfate (or sulfur) is the terminal electron acceptor of the respiratory chain producing large quantities of inorganic sulfide. Both pathways start from the activation of sulfate by reaction with ATP to form adenylyl sulfate (APS). In the assimilatory pathway APS is converted to 3'-phosphoadenylyl sulfate (PAPS) and then reduced to sulfite, and sulfite is further reduced to sulfide by the assimilatory sulfite reductase. In the dissimilatory pathway APS is directly reduced to sulfite, and sulfite is further reduced to sulfide by the dissimilatory sulfite reductase. The capacity for oxidation of sulfur is quite widespread among bacteria and archaea, comprising phototrophs and chemolithoautotrophs. The SOX (sulfur-oxidation) system is a well-known sulfur oxidation pathway and is found in both photosynthetic and non-photosynthetic sulfur-oxidizing bacteria. Green sulfur bacteria and purple sulfur bacteria carry out anoxygenic photosynthesis with reduced sulfur compounds such as sulfide and elemental sulfur, as well as thiosulfate (in some species with the SOX system), as the electron donor for photoautotrophic growth. In some chemolithoautotrophic sulfur oxidizers (such as Thiobacillus denitrificans), it has been suggested that dissimilatory sulfur reduction enzymes operate in the reverse direction, forming a sulfur oxidation pathway from sulfite to APS and then to sulfate.

## Reactions
Sulfate <=> Adenylyl sulfate. ATP + Sulfate <=> Diphosphate + Adenylyl sulfate (R00529, EC 2.7.7.4). Catalysed by 3'-phosphoadenosine 5'-phosphosulfate synthase: 106651894.
Adenylyl sulfate => 3'-Phosphoadenylyl sulfate. ATP + Adenylyl sulfate <=> ADP + 3'-Phosphoadenylyl sulfate (R00509, EC 2.7.1.25). Catalysed by 3'-phosphoadenosine 5'-phosphosulfate synthase: 106651894.
3'-Phosphoadenylyl sulfate => Adenylyl sulfate. 3'-Phosphoadenylyl sulfate + H2O <=> Adenylyl sulfate + Orthophosphate (R00508, EC 3.1.3.7). Catalysed by 3'(2'), 5'-bisphosphate nucleotidase: 106656320.
Sulfite => Sulfate. Sulfite + Oxygen + H2O <=> Sulfate + Hydrogen peroxide (R00533, EC 1.8.3.1). Catalysed by sulfite oxidase: shop (106649673).
Hydrogen sulfide => S-Sulfanylglutathione. Hydrogen sulfide + Glutathione + Quinone <=> S-Sulfanylglutathione + Hydroquinone (R11929, EC 1.8.5.8). Catalysed by eukaryotic sulfide quinone oxidoreductase: Sqor (106650055).
S-Sulfanylglutathione => Sulfite. S-Sulfanylglutathione + Oxygen + H2O <=> Glutathione + Sulfite (R08678, EC 1.13.11.18). Catalysed by sulfur dioxygenase: 106657521.
Methanethiol => Hydrogen sulfide. Methanethiol + Oxygen + H2O <=> Hydrogen sulfide + Formaldehyde + Hydrogen peroxide (R01851, EC 1.8.3.4). Catalysed by methanethiol oxidase: 106649788.

## Compounds on the reference map, across all species
Acetate; Succinate; 3'-Phosphoadenylyl sulfate; Adenosine 3',5'-bisphosphate; Sulfate; L-Serine; L-Methionine; Acetaldehyde; Sulfur; Sulfite; L-Cysteine; L-Homocysteine; Propanoate; Adenylyl sulfate; Taurine; L-Homoserine; Hydrogen sulfide; Thiosulfate; Methanethiol; Acrylic acid; Dimethyl sulfide; Propenoyl-CoA; O-Acetyl-L-serine; 3-Hydroxypropanoate; O-Succinyl-L-homoserine; 4-Methylthio-2-oxobutanoic acid; Trithionate; Tetrathionate; S-Methyl-L-methionine; 2-(Methylthio)ethanesulfonate; S,S-Dimethyl-beta-propiothetin; 3-(Methylthio)propanoate; Dimethyl sulfone; Dimethyl sulfoxide; Methanesulfonic acid; Alkanesulfonate; S-Sulfanylglutathione; Polysulfide; 3-(Methylthio)propanoyl-CoA; 3-(Methylthio)acryloyl-CoA; (2R)-2-Hydroxy-4-(methylsulfanyl)butanoate; (2R)-4-(Dimethylsulfaniumyl)-2-hydroxybutanoate; Protein-trisulfide; 3-Aminopropyl(dimethyl)sulfanium; 3-Dimethylsulfoniopropionaldehyde

## Related pathways
Glycine, serine and threonine metabolism; Cysteine and methionine metabolism; Propanoate metabolism
